# Peaxi162Scf00096g01718 targets (part 2 of 2)

Organism: Petunia axillaris
Source: PlantRegMap
Method: promoter scan with the factor's binding motif, no further support

Genes with the motif in their promoter, continued:
Peaxi162Scf00258g00431, Peaxi162Scf00258g00438, Peaxi162Scf00258g00816, Peaxi162Scf00262g00012, Peaxi162Scf00263g00033, Peaxi162Scf00263g00228, Peaxi162Scf00263g00229, Peaxi162Scf00263g01414, Peaxi162Scf00264g00610, Peaxi162Scf00265g00412, Peaxi162Scf00265g00714, Peaxi162Scf00266g00035, Peaxi162Scf00266g00081, Peaxi162Scf00267g00132, Peaxi162Scf00268g01123, Peaxi162Scf00268g01219, Peaxi162Scf00268g01426, Peaxi162Scf00269g00079, Peaxi162Scf00270g00024, Peaxi162Scf00270g00311, Peaxi162Scf00270g00519, Peaxi162Scf00270g00520, Peaxi162Scf00271g00048, Peaxi162Scf00271g00133, Peaxi162Scf00271g00832,
Peaxi162Scf00271g00837, Peaxi162Scf00272g00049, Peaxi162Scf00272g00819, Peaxi162Scf00274g00023, Peaxi162Scf00274g00056, Peaxi162Scf00274g00834, Peaxi162Scf00275g00036, Peaxi162Scf00276g00211, Peaxi162Scf00276g00616, Peaxi162Scf00281g00094, Peaxi162Scf00282g00025, Peaxi162Scf00282g00062, Peaxi162Scf00282g00124, Peaxi162Scf00284g00223, Peaxi162Scf00284g00819, Peaxi162Scf00284g01051, Peaxi162Scf00285g00432, Peaxi162Scf00285g00926, Peaxi162Scf00285g00933, Peaxi162Scf00286g00018, Peaxi162Scf00286g00232, Peaxi162Scf00286g00445, Peaxi162Scf00286g00828, Peaxi162Scf00286g00911, Peaxi162Scf00286g01035,
Peaxi162Scf00287g00136, Peaxi162Scf00287g00141, Peaxi162Scf00287g01620, Peaxi162Scf00288g00815, Peaxi162Scf00293g00510, Peaxi162Scf00294g01013, Peaxi162Scf00294g01311, Peaxi162Scf00296g00029, Peaxi162Scf00297g01027, Peaxi162Scf00298g00054, Peaxi162Scf00298g00073, Peaxi162Scf00299g00355, Peaxi162Scf00299g00534, Peaxi162Scf00299g00543, Peaxi162Scf00299g00724, Peaxi162Scf00300g00083, Peaxi162Scf00301g00516, Peaxi162Scf00301g00517, Peaxi162Scf00301g00615, Peaxi162Scf00301g01111, Peaxi162Scf00304g00137, Peaxi162Scf00304g10137, Peaxi162Scf00310g00044, Peaxi162Scf00311g00116, Peaxi162Scf00311g01111,
Peaxi162Scf00313g00818, Peaxi162Scf00314g00337, Peaxi162Scf00314g00426, Peaxi162Scf00314g00540, Peaxi162Scf00314g00625, Peaxi162Scf00314g01036, Peaxi162Scf00317g00017, Peaxi162Scf00318g00316, Peaxi162Scf00320g00212, Peaxi162Scf00320g00715, Peaxi162Scf00323g00620, Peaxi162Scf00323g00719, Peaxi162Scf00323g00822, Peaxi162Scf00323g00933, Peaxi162Scf00324g00520, Peaxi162Scf00326g00321, Peaxi162Scf00327g00118, Peaxi162Scf00327g00121, Peaxi162Scf00327g00138, Peaxi162Scf00328g00022, Peaxi162Scf00328g00414, Peaxi162Scf00328g00523, Peaxi162Scf00328g00619, Peaxi162Scf00329g00939, Peaxi162Scf00330t00101,
Peaxi162Scf00332g00329, Peaxi162Scf00332g00434, Peaxi162Scf00332g00543, Peaxi162Scf00332g00710, Peaxi162Scf00332g10027, Peaxi162Scf00334g00123, Peaxi162Scf00334g00210, Peaxi162Scf00334g01212, Peaxi162Scf00337g00039, Peaxi162Scf00337g00622, Peaxi162Scf00338g00002, Peaxi162Scf00339g01131, Peaxi162Scf00340g00061, Peaxi162Scf00342g00121, Peaxi162Scf00344g00056, Peaxi162Scf00344g00199, Peaxi162Scf00344g01711, Peaxi162Scf00345g00098, Peaxi162Scf00346g00005, Peaxi162Scf00346g00111, Peaxi162Scf00347g00120, Peaxi162Scf00347g00125, Peaxi162Scf00347g00627, Peaxi162Scf00347g01020, Peaxi162Scf00348g00516,
Peaxi162Scf00351g00625, Peaxi162Scf00351g00820, Peaxi162Scf00352g00210, Peaxi162Scf00352g00213, Peaxi162Scf00352g01031, Peaxi162Scf00354g00224, Peaxi162Scf00357g00017, Peaxi162Scf00357g00218, Peaxi162Scf00357g00520, Peaxi162Scf00357g00621, Peaxi162Scf00360g00813, Peaxi162Scf00362g00038, Peaxi162Scf00362g00431, Peaxi162Scf00362g00831, Peaxi162Scf00362g00955, Peaxi162Scf00362g01049, Peaxi162Scf00363g00321, Peaxi162Scf00363g00327, Peaxi162Scf00363g00519, Peaxi162Scf00364g00232, Peaxi162Scf00366g00029, Peaxi162Scf00366g00045, Peaxi162Scf00366g00315, Peaxi162Scf00366g00528, Peaxi162Scf00368g00015,
Peaxi162Scf00368g00121, Peaxi162Scf00372t00081, Peaxi162Scf00373g00122, Peaxi162Scf00373g00139, Peaxi162Scf00373g00510, Peaxi162Scf00374g00417, Peaxi162Scf00374g00733, Peaxi162Scf00375g00003, Peaxi162Scf00375g00013, Peaxi162Scf00375g00044, Peaxi162Scf00375g00049, Peaxi162Scf00375g00430, Peaxi162Scf00375g00618, Peaxi162Scf00376g00064, Peaxi162Scf00376g00836, Peaxi162Scf00377g00722, Peaxi162Scf00378g00083, Peaxi162Scf00378g00118, Peaxi162Scf00378g00416, Peaxi162Scf00380g00056, Peaxi162Scf00383g00918, Peaxi162Scf00384g00416, Peaxi162Scf00385g01231, Peaxi162Scf00386g00072, Peaxi162Scf00386g00511,
Peaxi162Scf00386g00812, Peaxi162Scf00386g00814, Peaxi162Scf00386g00922, Peaxi162Scf00388g00011, Peaxi162Scf00389g00621, Peaxi162Scf00389g00932, Peaxi162Scf00389g00942, Peaxi162Scf00390g00225, Peaxi162Scf00390g00329, Peaxi162Scf00390g00530, Peaxi162Scf00390g00535, Peaxi162Scf00391g00002, Peaxi162Scf00391g00048, Peaxi162Scf00392g00023, Peaxi162Scf00393g00010, Peaxi162Scf00395g00411, Peaxi162Scf00395g00711, Peaxi162Scf00395g00715, Peaxi162Scf00395g00717, Peaxi162Scf00395t00074, Peaxi162Scf00398g00042, Peaxi162Scf00398g00725, Peaxi162Scf00399g00038, Peaxi162Scf00399g00810, Peaxi162Scf00400g00314,
Peaxi162Scf00401g00018, Peaxi162Scf00401g00122, Peaxi162Scf00401g00320, Peaxi162Scf00401g00330, Peaxi162Scf00401g00425, Peaxi162Scf00401g00529, Peaxi162Scf00401g00622, Peaxi162Scf00403g00041, Peaxi162Scf00403g00111, Peaxi162Scf00404g00019, Peaxi162Scf00404g00032, Peaxi162Scf00404g00115, Peaxi162Scf00405g00171, Peaxi162Scf00406g00034, Peaxi162Scf00406g00211, Peaxi162Scf00406g01117, Peaxi162Scf00407g00626, Peaxi162Scf00408g00242, Peaxi162Scf00408g00710, Peaxi162Scf00411g00116, Peaxi162Scf00412g00069, Peaxi162Scf00413g00514, Peaxi162Scf00413g00827, Peaxi162Scf00416g00039, Peaxi162Scf00418g00311,
Peaxi162Scf00419g00813, Peaxi162Scf00420g00243, Peaxi162Scf00420g00330, Peaxi162Scf00420g00341, Peaxi162Scf00420g00553, Peaxi162Scf00420g00719, Peaxi162Scf00420g00946, Peaxi162Scf00421g00329, Peaxi162Scf00421g00828, Peaxi162Scf00423g00815, Peaxi162Scf00424g00042, Peaxi162Scf00426g00031, Peaxi162Scf00428g00318, Peaxi162Scf00428g00715, Peaxi162Scf00429g00082, Peaxi162Scf00429g00714, Peaxi162Scf00431g00011, Peaxi162Scf00434g00624, Peaxi162Scf00434g00625, Peaxi162Scf00435g00084, Peaxi162Scf00436g00044, Peaxi162Scf00437g00026, Peaxi162Scf00437g00321, Peaxi162Scf00437g00326, Peaxi162Scf00440g00026,
Peaxi162Scf00440g00111, Peaxi162Scf00441g00216, Peaxi162Scf00442g00115, Peaxi162Scf00442g00524, Peaxi162Scf00442g00710, Peaxi162Scf00442g00819, Peaxi162Scf00444g00839, Peaxi162Scf00446g00068, Peaxi162Scf00449g00046, Peaxi162Scf00449g00213, Peaxi162Scf00449g00319, Peaxi162Scf00450g00075, Peaxi162Scf00450g00316, Peaxi162Scf00450g00417, Peaxi162Scf00450g00866, Peaxi162Scf00451g00425, Peaxi162Scf00451g00618, Peaxi162Scf00452g00232, Peaxi162Scf00454g00328, Peaxi162Scf00454g00415, Peaxi162Scf00454g00519, Peaxi162Scf00456g00027, Peaxi162Scf00456t00002, Peaxi162Scf00456t00003, Peaxi162Scf00456t00004,
Peaxi162Scf00456t00005, Peaxi162Scf00458g00116, Peaxi162Scf00459g00025, Peaxi162Scf00459g00031, Peaxi162Scf00460g00085, Peaxi162Scf00460g00511, Peaxi162Scf00462g00061, Peaxi162Scf00462g00089, Peaxi162Scf00462g00711, Peaxi162Scf00463g00001, Peaxi162Scf00463g00019, Peaxi162Scf00463g00035, Peaxi162Scf00463g00110, Peaxi162Scf00463g00317, Peaxi162Scf00465g00812, Peaxi162Scf00468g00023, Peaxi162Scf00469g00141, Peaxi162Scf00470g00048, Peaxi162Scf00472g00610, Peaxi162Scf00472g00711, Peaxi162Scf00474g00212, Peaxi162Scf00474g00525, Peaxi162Scf00474g00730, Peaxi162Scf00474g00732, Peaxi162Scf00475g00122,
Peaxi162Scf00476g00039, Peaxi162Scf00476g00124, Peaxi162Scf00477g00214, Peaxi162Scf00479g00009, Peaxi162Scf00481g00511, Peaxi162Scf00484g00020, Peaxi162Scf00484g00066, Peaxi162Scf00485g00052, Peaxi162Scf00486g00075, Peaxi162Scf00486t00071, Peaxi162Scf00488g00074, Peaxi162Scf00488g00924, Peaxi162Scf00496g00012, Peaxi162Scf00496g00075, Peaxi162Scf00497g00076, Peaxi162Scf00498g00021, Peaxi162Scf00498g00031, Peaxi162Scf00498g00034, Peaxi162Scf00498g00117, Peaxi162Scf00498g00444, Peaxi162Scf00500g00217, Peaxi162Scf00500g00714, Peaxi162Scf00503g00003, Peaxi162Scf00503g00417, Peaxi162Scf00503g00613,
Peaxi162Scf00515g00017, Peaxi162Scf00515g00521, Peaxi162Scf00516g00430, Peaxi162Scf00517g00062, Peaxi162Scf00517g00625, Peaxi162Scf00519g00028, Peaxi162Scf00519g00115, Peaxi162Scf00524g00063, Peaxi162Scf00526g00717, Peaxi162Scf00527g00017, Peaxi162Scf00527g00063, Peaxi162Scf00527g00077, Peaxi162Scf00527g00516, Peaxi162Scf00528g00003, Peaxi162Scf00530g00018, Peaxi162Scf00532g00051, Peaxi162Scf00535g00321, Peaxi162Scf00535t00061, Peaxi162Scf00536g00915, Peaxi162Scf00538g00042, Peaxi162Scf00538g00314, Peaxi162Scf00539g00613, Peaxi162Scf00540g00008, Peaxi162Scf00540g00126, Peaxi162Scf00540g00525,
Peaxi162Scf00540g10015, Peaxi162Scf00542g00012, Peaxi162Scf00544g00118, Peaxi162Scf00544g00513, Peaxi162Scf00545g00612, Peaxi162Scf00546g00328, Peaxi162Scf00547g00081, Peaxi162Scf00547g00610, Peaxi162Scf00548g00510, Peaxi162Scf00549g00023, Peaxi162Scf00549g00114, Peaxi162Scf00549g00430, Peaxi162Scf00549g10014, Peaxi162Scf00550g00530, Peaxi162Scf00552g00311, Peaxi162Scf00553g00217, Peaxi162Scf00553g00521, Peaxi162Scf00553g00538, Peaxi162Scf00555g00035, Peaxi162Scf00557t00031, Peaxi162Scf00559g00315, Peaxi162Scf00560g00129, Peaxi162Scf00560g00513, Peaxi162Scf00560g00730, Peaxi162Scf00562g00216,
Peaxi162Scf00566g00021, Peaxi162Scf00568g00013, Peaxi162Scf00569g00043, Peaxi162Scf00569g00049, Peaxi162Scf00569g00053, Peaxi162Scf00570g00214, Peaxi162Scf00571g00523, Peaxi162Scf00571g00529, Peaxi162Scf00573g00053, Peaxi162Scf00574g00056, Peaxi162Scf00574t00091, Peaxi162Scf00575g00618, Peaxi162Scf00576g00120, Peaxi162Scf00578g00068, Peaxi162Scf00578g00528, Peaxi162Scf00580g00016, Peaxi162Scf00581g00021, Peaxi162Scf00583g00215, Peaxi162Scf00584g00012, Peaxi162Scf00585g00061, Peaxi162Scf00585g00513, Peaxi162Scf00589g00047, Peaxi162Scf00589g00320, Peaxi162Scf00589g00322, Peaxi162Scf00589g00323,
Peaxi162Scf00591g00515, Peaxi162Scf00591g00714, Peaxi162Scf00591g00717, Peaxi162Scf00594g00524, Peaxi162Scf00595g00415, Peaxi162Scf00595g00425, Peaxi162Scf00597g00830, Peaxi162Scf00603g00214, Peaxi162Scf00608g00920, Peaxi162Scf00609g00009, Peaxi162Scf00610g00120, Peaxi162Scf00610g00340, Peaxi162Scf00610g00354, Peaxi162Scf00610g00361, Peaxi162Scf00612g00015, Peaxi162Scf00615g00312, Peaxi162Scf00618g00019, Peaxi162Scf00618g00022, Peaxi162Scf00618g00219, Peaxi162Scf00618g00331, Peaxi162Scf00618g00730, Peaxi162Scf00620g00003, Peaxi162Scf00620g00099, Peaxi162Scf00620g00119, Peaxi162Scf00622g00016,
Peaxi162Scf00623g00041, Peaxi162Scf00623g00213, Peaxi162Scf00626g00414, Peaxi162Scf00626g00614, Peaxi162Scf00627g00035, Peaxi162Scf00629g00321, Peaxi162Scf00634g00115, Peaxi162Scf00638g00416, Peaxi162Scf00642g00038, Peaxi162Scf00643g00651, Peaxi162Scf00646g00224, Peaxi162Scf00646g00320, Peaxi162Scf00646g00322, Peaxi162Scf00647g00049, Peaxi162Scf00647g00529, Peaxi162Scf00648g00223, Peaxi162Scf00650g00014, Peaxi162Scf00650g00232, Peaxi162Scf00651g00639, Peaxi162Scf00655g00032, Peaxi162Scf00656g00014, Peaxi162Scf00658g00638, Peaxi162Scf00660g00072, Peaxi162Scf00661t00001, Peaxi162Scf00661t00051,
Peaxi162Scf00672g00611, Peaxi162Scf00673g00021, Peaxi162Scf00673g00126, Peaxi162Scf00673g00434, Peaxi162Scf00673g00448, Peaxi162Scf00673g00449, Peaxi162Scf00677g10012, Peaxi162Scf00679g00013, Peaxi162Scf00679g00110, Peaxi162Scf00680g00410, Peaxi162Scf00683g00135, Peaxi162Scf00683g00230, Peaxi162Scf00683g00463, Peaxi162Scf00684g00015, Peaxi162Scf00684g00036, Peaxi162Scf00684g00045, Peaxi162Scf00684g00121, Peaxi162Scf00684g00122, Peaxi162Scf00684g00320, Peaxi162Scf00684g00326, Peaxi162Scf00684g00573, Peaxi162Scf00685g00124, Peaxi162Scf00687g00041, Peaxi162Scf00688g00310, Peaxi162Scf00688g00431,
Peaxi162Scf00688g10013, Peaxi162Scf00689g00342, Peaxi162Scf00689g00564, Peaxi162Scf00691g00115, Peaxi162Scf00691g00518, Peaxi162Scf00692g00414, Peaxi162Scf00692g00415, Peaxi162Scf00692g00520, Peaxi162Scf00694g00116, Peaxi162Scf00694g00430, Peaxi162Scf00695g00008, Peaxi162Scf00695g00213, Peaxi162Scf00698g00117, Peaxi162Scf00699g00323, Peaxi162Scf00699g00413, Peaxi162Scf00699g00521, Peaxi162Scf00699g00653, Peaxi162Scf00700g00051, Peaxi162Scf00700g00422, Peaxi162Scf00705g00001, Peaxi162Scf00705g00028, Peaxi162Scf00706g00121, Peaxi162Scf00706g00123, Peaxi162Scf00710g00051, Peaxi162Scf00714g00323,
Peaxi162Scf00715g00118, Peaxi162Scf00715g00216, Peaxi162Scf00716g00429, Peaxi162Scf00716g00522, Peaxi162Scf00717g00016, Peaxi162Scf00717g00318, Peaxi162Scf00718t00041, Peaxi162Scf00719g00049, Peaxi162Scf00723g00045, Peaxi162Scf00724g00002, Peaxi162Scf00725g00021, Peaxi162Scf00737g00043, Peaxi162Scf00739g00321, Peaxi162Scf00739g00425, Peaxi162Scf00739g00426, Peaxi162Scf00740g00002, Peaxi162Scf00740g00238, Peaxi162Scf00740g00424, Peaxi162Scf00740g00517, Peaxi162Scf00742g00027, Peaxi162Scf00745g00065, Peaxi162Scf00751g00063, Peaxi162Scf00751g00217, Peaxi162Scf00753g00218, Peaxi162Scf00753g00440,
Peaxi162Scf00756g00005, Peaxi162Scf00759g00035, Peaxi162Scf00760g00022, Peaxi162Scf00760g00129, Peaxi162Scf00761g00071, Peaxi162Scf00763g00048, Peaxi162Scf00763g00427, Peaxi162Scf00767g00017, Peaxi162Scf00767g00068, Peaxi162Scf00770g00037, Peaxi162Scf00771g00012, Peaxi162Scf00772g00048, Peaxi162Scf00772g00067, Peaxi162Scf00774g00001, Peaxi162Scf00774g00022, Peaxi162Scf00774g00126, Peaxi162Scf00776g00122, Peaxi162Scf00777g00049, Peaxi162Scf00780g00046, Peaxi162Scf00781g00047, Peaxi162Scf00783g00017, Peaxi162Scf00783g00122, Peaxi162Scf00786g00012, Peaxi162Scf00788g00033, Peaxi162Scf00788g00110,
Peaxi162Scf00788g00213, Peaxi162Scf00789g00219, Peaxi162Scf00789t00041, Peaxi162Scf00790g00004, Peaxi162Scf00790g00014, Peaxi162Scf00791g00043, Peaxi162Scf00791g00313, Peaxi162Scf00791g00422, Peaxi162Scf00793g00038, Peaxi162Scf00793g00346, Peaxi162Scf00795t00021, Peaxi162Scf00798g00002, Peaxi162Scf00802g00214, Peaxi162Scf00803g00001, Peaxi162Scf00810g00008, Peaxi162Scf00812g00041, Peaxi162Scf00814g00015, Peaxi162Scf00815g00234, Peaxi162Scf00815g00352, Peaxi162Scf00820g00117, Peaxi162Scf00825g00311, Peaxi162Scf00828g00032, Peaxi162Scf00829g00009, Peaxi162Scf00831t00021, Peaxi162Scf00832g00022,
Peaxi162Scf00833g00010, Peaxi162Scf00835g00028, Peaxi162Scf00835g00120, Peaxi162Scf00839g00001, Peaxi162Scf00840g00421, Peaxi162Scf00840g00429, Peaxi162Scf00841g00041, Peaxi162Scf00845g00034, Peaxi162Scf00845g00116, Peaxi162Scf00845g00120, Peaxi162Scf00845g00224, Peaxi162Scf00853g00003, Peaxi162Scf00853g00016, Peaxi162Scf00853g00422, Peaxi162Scf00853g00433, Peaxi162Scf00859g00112, Peaxi162Scf00860g00435, Peaxi162Scf00876g00022, Peaxi162Scf00876g00220, Peaxi162Scf00876g00441, Peaxi162Scf00877g00020, Peaxi162Scf00877g00137, Peaxi162Scf00878g00036, Peaxi162Scf00882g00001, Peaxi162Scf00882g00012,
Peaxi162Scf00889g00021, Peaxi162Scf00891g00220, Peaxi162Scf00895g00210, Peaxi162Scf00899g00410, Peaxi162Scf00900g00110, Peaxi162Scf00901g00032, Peaxi162Scf00901g00045, Peaxi162Scf00902g00036, Peaxi162Scf00904g00122, Peaxi162Scf00904g00459, Peaxi162Scf00904g00463, Peaxi162Scf00905g00018, Peaxi162Scf00906g00213, Peaxi162Scf00907g00027, Peaxi162Scf00907g10027, Peaxi162Scf00909g00023, Peaxi162Scf00912g00020, Peaxi162Scf00915g00011, Peaxi162Scf00915g00121, Peaxi162Scf00916g00223, Peaxi162Scf00918g00415, Peaxi162Scf00919g00026, Peaxi162Scf00919g00310, Peaxi162Scf00920g00012, Peaxi162Scf00920g00026,
Peaxi162Scf00921g00003, Peaxi162Scf00921g00121, Peaxi162Scf00921g00239, Peaxi162Scf00922g00210, Peaxi162Scf00924g00010, Peaxi162Scf00924g00123, Peaxi162Scf00926g00518, Peaxi162Scf00928g00129, Peaxi162Scf00928g00130, Peaxi162Scf00928g00133, Peaxi162Scf00931g00018, Peaxi162Scf00931g00119, Peaxi162Scf00935g00005, Peaxi162Scf00936g00218, Peaxi162Scf00937g00111, Peaxi162Scf00939g00023, Peaxi162Scf00942g00122, Peaxi162Scf00942g00312, Peaxi162Scf00943g00418, Peaxi162Scf00944g00032, Peaxi162Scf00946g00016, Peaxi162Scf00948g00113, Peaxi162Scf00949g00112, Peaxi162Scf00952g00110, Peaxi162Scf00952g00314,
Peaxi162Scf00953g00217, Peaxi162Scf00959g00046, Peaxi162Scf00959g00125, Peaxi162Scf00962g00311, Peaxi162Scf00964g00022, Peaxi162Scf00964g00141, Peaxi162Scf00968g00213, Peaxi162Scf00977g00312, Peaxi162Scf00978g00427, Peaxi162Scf00979g00003, Peaxi162Scf00981g00018, Peaxi162Scf00984g00117, Peaxi162Scf00986g00218, Peaxi162Scf00988g00033, Peaxi162Scf00990g00130, Peaxi162Scf00991t00032, Peaxi162Scf00992g00007, Peaxi162Scf00993g00025, Peaxi162Scf00993g00120, Peaxi162Scf00994g00001, Peaxi162Scf00995g00325, Peaxi162Scf00998g00033, Peaxi162Scf01006g00001, Peaxi162Scf01006g00315, Peaxi162Scf01007g00120,
Peaxi162Scf01010g00124, Peaxi162Scf01011g00023, Peaxi162Scf01012g00121, Peaxi162Scf01013g00026, Peaxi162Scf01015g00113, Peaxi162Scf01021g00126, Peaxi162Scf01022g00112, Peaxi162Scf01022g00326, Peaxi162Scf01024g00326, Peaxi162Scf01035g00220, Peaxi162Scf01039g00134, Peaxi162Scf01039g00238, Peaxi162Scf01042g00111, Peaxi162Scf01051g00136, Peaxi162Scf01051g00139, Peaxi162Scf01052g00114, Peaxi162Scf01058g00011, Peaxi162Scf01060g00008, Peaxi162Scf01060g00139, Peaxi162Scf01060g00143, Peaxi162Scf01060g00145, Peaxi162Scf01066g00015, Peaxi162Scf01067g00023, Peaxi162Scf01067g00113, Peaxi162Scf01067g00114,
Peaxi162Scf01071g00011, Peaxi162Scf01073g00018, Peaxi162Scf01073g00116, Peaxi162Scf01074g00126, Peaxi162Scf01081g00019, Peaxi162Scf01082g00114, Peaxi162Scf01092g00113, Peaxi162Scf01093g00002, Peaxi162Scf01097g00414, Peaxi162Scf01100g00118, Peaxi162Scf01105g00015, Peaxi162Scf01106g00012, Peaxi162Scf01114g00013, Peaxi162Scf01116g00220, Peaxi162Scf01147g00118, Peaxi162Scf01149g00113, Peaxi162Scf01156g00314, Peaxi162Scf01159g00027, Peaxi162Scf01159g00217, Peaxi162Scf01159g00227, Peaxi162Scf01160g00016, Peaxi162Scf01172g00038, Peaxi162Scf01174g00006, Peaxi162Scf01178g00115, Peaxi162Scf01181g00019,
Peaxi162Scf01205g00019, Peaxi162Scf01208g00017, Peaxi162Scf01208g00140, Peaxi162Scf01216g00030, Peaxi162Scf01216g00039, Peaxi162Scf01218g00211, Peaxi162Scf01221g00001, Peaxi162Scf01221g00029, Peaxi162Scf01223t00001, Peaxi162Scf01227g00007, Peaxi162Scf01228g00005, Peaxi162Scf01242g00143, Peaxi162Scf01253g00018, Peaxi162Scf01265g00123, Peaxi162Scf01269g00014, Peaxi162Scf01281g00001, Peaxi162Scf01294g00032, Peaxi162Scf01309g00018, Peaxi162Scf01311g00021, Peaxi162Scf01311g00022, Peaxi162Scf01311g00124, Peaxi162Scf01313g00235, Peaxi162Scf01313g10029, Peaxi162Scf01318g00001, Peaxi162Scf01327g00135,
Peaxi162Scf01328g00009, Peaxi162Scf01333g00139, Peaxi162Scf01336g00018, Peaxi162Scf01336g00120, Peaxi162Scf01340g00017, Peaxi162Scf01372g00011, Peaxi162Scf01378g00118, Peaxi162Scf01390g00033, Peaxi162Scf01390g00035, Peaxi162Scf01421g00011, Peaxi162Scf01434g00014, Peaxi162Scf01436g00006, Peaxi162Scf01446g00005, Peaxi162Scf01464g00028, Peaxi162Scf01473g00127, Peaxi162Scf01475g00020, Peaxi162Scf01503g00017, Peaxi162Scf01530g00045, Peaxi162Scf01571g00013, Peaxi162Scf01591g00005, Peaxi162Scf01600g00015, Peaxi162Scf01615g00010, Peaxi162Scf01636g00008, Peaxi162Scf01636g00023, Peaxi162Scf01651g00004,
Peaxi162Scf01694g00020, Peaxi162Scf01890g00025, Peaxi162Scf01969g00020, Peaxi162Scf02095g00009, Peaxi162Scf02095g00010, Peaxi162Scf02133g00022, Peaxi162Scf02754g00118, Peaxi162Scf02851g00002, Peaxi162Scf03057g00005, Peaxi162Scf03596g00005, Peaxi162Scf03596g00007, Peaxi162Scf03709g00004, Peaxi162Scf03779g00017, Peaxi162Scf09064g00003, Peaxi162Scf20428g00002, Peaxi162Scf25743g00025, Peaxi162Scf33325g00001, Peaxi162Scf48856t00001, Peaxi162Scf71174g00002
